UMP biosynthesis via de novo pathway in Hippolais icterina

Class: Pyrimidine metabolism. Proteins placed by automatic annotation (unreviewed entries).

Sub-pathway: orotate from (S)-dihydroorotate (quinone route)
Step 1 of 1: dihydroorotate dehydrogenase (quinone) (EC 1.3.5.2). Genes: Dhodh (HIPICT_R06499, A0A7L2LBG0)
  (S)-dihydroorotate + a quinone = orotate + a quinol [RHEA:30187]
